TCA cycle in Anaeromicropila herbilytica TB5

Genome GCF_016591975.1 (Clostridia); 6 of 16 orthologous groups present.

- AcnA, Aconitase A (COG1048; EC 4.2.1.3): bsdtb5_RS13775 (WP_271712555.1, 763 aa)
- LeuB, Isocitrate dehydrogenase (COG0473; EC 1.1.1.42): bsdtb5_RS16280 (WP_271713030.1, 388 aa), bsdtb5_RS16720 (WP_271713113.1, 361 aa)
- SdhA, Succinate dehydrogenase, flavoprotein subunit (COG1053; EC 1.3.5.1): bsdtb5_RS15590 (WP_271712894.1, 485 aa), bsdtb5_RS17425 (WP_271713242.1, 388 aa)
- TtdA, Fumarate hydratase class I, N-terminal domain (COG1951; EC 4.2.1.2): bsdtb5_RS00035 (WP_271714025.1, 280 aa)
- FumA, Fumarate hydratase class I, C-terminal domain (COG1838; EC 4.2.1.2): bsdtb5_RS00040 (WP_271714026.1, 183 aa)
- Mdh, Malate dehydrogenase (COG0039; EC 1.1.1.37): bsdtb5_RS08085 (WP_271715521.1, 321 aa), bsdtb5_RS20905 (WP_271713882.1, 314 aa)
Not found in this genome: GltA (COG0372), AcnB (COG1049), Icd (COG0538), IcdM (COG2838), SucA (COG0567), SucD (COG0074), SucC (COG0045), SdhB/FrdB (COG0479), FumC (COG0114), AllD (COG2055)
